Pathway: Purine metabolism - Halarcobacter bivalviorum
KEGG pathway hbv00230
Organism: Halarcobacter bivalviorum (Prokaryotes > Bacteria > Campylobacterota > Halarcobacter)
Genes are placed on KEGG's reference pathway by orthology. The organism may not use every step.
Class: Metabolism > Nucleotide metabolism

[De novo purine biosynthesis, PRPP + glutamine => IMP (module M00048, complete in this genome)]
(1) 5-Phospho-alpha-D-ribose 1-diphosphate + L-Glutamine => 5-Phosphoribosylamine. 5-Phosphoribosylamine + Diphosphate + L-Glutamate <=> L-Glutamine + 5-Phospho-alpha-D-ribose 1-diphosphate + H2O (R01072, EC 2.4.2.14). Catalysed by amidophosphoribosyltransferase: purF (ABIV_2252).
(2) 5-Phosphoribosylamine => 5'-Phosphoribosylglycinamide. ATP + 5-Phosphoribosylamine + Glycine <=> ADP + Orthophosphate + 5'-Phosphoribosylglycinamide (R04144, EC 6.3.4.13). Catalysed by phosphoribosylamine---glycine ligase: purD (ABIV_1338).
(3) 5'-Phosphoribosylglycinamide => 5'-Phosphoribosyl-N-formylglycinamide. 10-Formyltetrahydrofolate + 5'-Phosphoribosylglycinamide <=> Tetrahydrofolate + 5'-Phosphoribosyl-N-formylglycinamide (R04325, EC 2.1.2.2). Catalysed by phosphoribosylglycinamide formyltransferase 1: purN (ABIV_2660). Alternatively: Formate + ATP + 5'-Phosphoribosylglycinamide <=> ADP + Orthophosphate + 5'-Phosphoribosyl-N-formylglycinamide (R06974, EC 6.3.1.21). Catalysed by phosphoribosylglycinamide formyltransferase 2: purT (ABIV_0134).
(4) 5'-Phosphoribosyl-N-formylglycinamide => 2-(Formamido)-N1-(5'-phosphoribosyl)acetamidine. ATP + 5'-Phosphoribosyl-N-formylglycinamide + L-Glutamine + H2O <=> ADP + Orthophosphate + 2-(Formamido)-N1-(5'-phosphoribosyl)acetamidine + L-Glutamate (R04463, EC 6.3.5.3). Catalysed by phosphoribosylformylglycinamidine synthase subunit PurS: purS (ABIV_2282); phosphoribosylformylglycinamidine synthase subunit PurQ / glutaminase: purQ (ABIV_2281); phosphoribosylformylglycinamidine synthase subunit PurL: purL (ABIV_2024).
(5) 2-(Formamido)-N1-(5'-phosphoribosyl)acetamidine => Aminoimidazole ribotide. ATP + 2-(Formamido)-N1-(5'-phosphoribosyl)acetamidine <=> ADP + Orthophosphate + Aminoimidazole ribotide (R04208, EC 6.3.3.1). Catalysed by phosphoribosylformylglycinamidine cyclo-ligase: purM (ABIV_0139).
(6) Aminoimidazole ribotide => 5-Carboxyamino-1-(5-phospho-D-ribosyl)imidazole. ATP + Aminoimidazole ribotide + HCO3- <=> ADP + Orthophosphate + 5-Carboxyamino-1-(5-phospho-D-ribosyl)imidazole (R07404, EC 6.3.4.18). Catalysed by 5-(carboxyamino)imidazole ribonucleotide synthase: purK (ABIV_1280).
(7) 5-Carboxyamino-1-(5-phospho-D-ribosyl)imidazole <=> 1-(5-Phospho-D-ribosyl)-5-amino-4-imidazolecarboxylate (R07405, EC 5.4.99.18). Catalysed by 5-(carboxyamino)imidazole ribonucleotide mutase: purE2 (ABIV_0436), purE (ABIV_1279).
(8) 1-(5-Phospho-D-ribosyl)-5-amino-4-imidazolecarboxylate <=> 1-(5'-Phosphoribosyl)-5-amino-4-(N-succinocarboxamide)-imidazole. ATP + 1-(5-Phospho-D-ribosyl)-5-amino-4-imidazolecarboxylate + L-Aspartate <=> ADP + Orthophosphate + 1-(5'-Phosphoribosyl)-5-amino-4-(N-succinocarboxamide)-imidazole (R04591, EC 6.3.2.6). Catalysed by phosphoribosylaminoimidazole-succinocarboxamide synthase: purC (ABIV_2283).
(9) 1-(5'-Phosphoribosyl)-5-amino-4-(N-succinocarboxamide)-imidazole <=> 1-(5'-Phosphoribosyl)-5-amino-4-imidazolecarboxamide. 1-(5'-Phosphoribosyl)-5-amino-4-(N-succinocarboxamide)-imidazole <=> Fumarate + 1-(5'-Phosphoribosyl)-5-amino-4-imidazolecarboxamide (R04559, EC 4.3.2.2). Catalysed by adenylosuccinate lyase: purB (ABIV_0028).
(10) 1-(5'-Phosphoribosyl)-5-amino-4-imidazolecarboxamide => 1-(5'-Phosphoribosyl)-5-formamido-4-imidazolecarboxamide. 10-Formyltetrahydrofolate + 1-(5'-Phosphoribosyl)-5-amino-4-imidazolecarboxamide <=> Tetrahydrofolate + 1-(5'-Phosphoribosyl)-5-formamido-4-imidazolecarboxamide (R04560, EC 2.1.2.3). Catalysed by phosphoribosylaminoimidazolecarboxamide formyltransferase / IMP cyclohydrolase: purH (ABIV_2018).
(11) 1-(5'-Phosphoribosyl)-5-formamido-4-imidazolecarboxamide <=> IMP. IMP + H2O <=> 1-(5'-Phosphoribosyl)-5-formamido-4-imidazolecarboxamide (R01127, EC 3.5.4.10). Catalysed by phosphoribosylaminoimidazolecarboxamide formyltransferase / IMP cyclohydrolase: purH.

[Guanine ribonucleotide biosynthesis, IMP => GDP,GTP (module M00050, complete in this genome)]
(1) IMP => Xanthosine 5'-phosphate. IMP + NAD+ + H2O <=> Xanthosine 5'-phosphate + NADH + H+ (R01130, EC 1.1.1.205). Catalysed by IMP dehydrogenase: guaB (ABIV_0948).
(2) Xanthosine 5'-phosphate => GMP. ATP + Xanthosine 5'-phosphate + Ammonia <=> AMP + Diphosphate + GMP (R01230, EC 6.3.5.2). Catalysed by GMP synthase (glutamine-hydrolysing): guaA (ABIV_1583). Alternatively: ATP + Xanthosine 5'-phosphate + L-Glutamine + H2O <=> AMP + Diphosphate + GMP + L-Glutamate (R01231, EC 6.3.5.2). Catalysed by GMP synthase (glutamine-hydrolysing): guaA.
(3) GMP <=> GDP. ATP + GMP <=> ADP + GDP (R00332, EC 2.7.4.8). Catalysed by guanylate kinase: gmk (ABIV_0619).
(4) GDP <=> GTP. ATP + GDP <=> ADP + GTP (R00330, EC 2.7.4.6). Catalysed by nucleoside-diphosphate kinase: ndk (ABIV_0277).

[Adenine ribonucleotide biosynthesis, IMP => ADP,ATP (module M00049, complete in this genome)]
(1) IMP => N6-(1,2-Dicarboxyethyl)-AMP. GTP + IMP + L-Aspartate <=> GDP + Orthophosphate + N6-(1,2-Dicarboxyethyl)-AMP (R01135, EC 6.3.4.4). Catalysed by adenylosuccinate synthase: purA (ABIV_0148).
(2) N6-(1,2-Dicarboxyethyl)-AMP => AMP. N6-(1,2-Dicarboxyethyl)-AMP <=> Fumarate + AMP (R01083, EC 4.3.2.2). Catalysed by adenylosuccinate lyase: purB.
(3) AMP <=> ADP. ATP + AMP <=> 2 ADP (R00127, EC 2.7.4.3). Catalysed by adenylate kinase: adk (ABIV_0697), adkII (ABIV_0961).
(4) ADP <=> ATP. ATP + NDP <=> ADP + Nucleoside triphosphate (R00331, EC 2.7.4.6). Catalysed by nucleoside-diphosphate kinase: ndk.

[Deoxyribonucleotide biosynthesis, ADP/GDP/CDP/UDP => dATP/dGTP/dCTP/dUTP (module M00053, complete in this genome)]
(1) ADP => dADP. dADP + Thioredoxin disulfide + H2O <=> Thioredoxin + ADP (R02017, EC 1.17.4.1). Catalysed by ribonucleoside-diphosphate reductase alpha chain: nrdA (ABIV_0029); ribonucleoside-diphosphate reductase beta chain: nrdB (ABIV_0030).
(2) dADP <=> dATP. ATP + dADP <=> ADP + dATP (R01137, EC 2.7.4.6). Catalysed by nucleoside-diphosphate kinase: ndk.
(3) New starting compound: GDP => dGDP. dGDP + Thioredoxin disulfide + H2O <=> GDP + Thioredoxin (R02019, EC 1.17.4.1). Catalysed by ribonucleoside-diphosphate reductase alpha chain: nrdA; ribonucleoside-diphosphate reductase beta chain: nrdB.
(4) dGDP <=> dGTP. ATP + dGDP <=> ADP + dGTP (R01857, EC 2.7.4.6). Catalysed by nucleoside-diphosphate kinase: ndk.
(5) New starting compound: CDP => dCDP. dCDP + Thioredoxin disulfide + H2O <=> Thioredoxin + CDP (R02024, EC 1.17.4.1). Catalysed by ribonucleoside-diphosphate reductase alpha chain: nrdA; ribonucleoside-diphosphate reductase beta chain: nrdB.
(6) dCDP => dCTP. ATP + dCDP <=> ADP + dCTP (R02326, EC 2.7.4.6). Catalysed by nucleoside-diphosphate kinase: ndk.
(7) New starting compound: UDP => dUDP. dUDP + Thioredoxin disulfide + H2O <=> Thioredoxin + UDP (R02018, EC 1.17.4.1). Catalysed by ribonucleoside-diphosphate reductase alpha chain: nrdA; ribonucleoside-diphosphate reductase beta chain: nrdB.
(8) dUDP => dUTP. ATP + dUDP <=> ADP + dUTP (R02331, EC 2.7.4.6). Catalysed by nucleoside-diphosphate kinase: ndk.

[Adenine ribonucleotide degradation, AMP => Urate (module M00958, partly present)]
(1) AMP => IMP. Reaction R00181. No gene is listed for this step.
(2) IMP => Inosine. IMP + H2O <=> Inosine + Orthophosphate (R01126, EC 3.1.3.5). Catalysed by 5'-nucleotidase: ABIV_1991; 5'/3'-nucleotidase: umpG (ABIV_2554).
(3) From the substrate of step 1: AMP => Adenosine. AMP + H2O <=> Adenosine + Orthophosphate (R00183, EC 3.1.3.5). Catalysed by 5'-nucleotidase: ABIV_1991; 5'/3'-nucleotidase: umpG.
(4) Adenosine => Inosine. Adenosine + H2O <=> Inosine + Ammonia (R01560, EC 3.5.4.4). Catalysed by purine-nucleoside/S-methyl-5'-thioadenosine phosphorylase / adenosine deaminase: ABIV_1228.
(5) Inosine <=> Hypoxanthine. Inosine + Orthophosphate <=> Hypoxanthine + alpha-D-Ribose 1-phosphate (R01863, EC 2.4.2.1). Catalysed by purine-nucleoside/S-methyl-5'-thioadenosine phosphorylase / adenosine deaminase: ABIV_1228; purine/pyrimidine-nucleoside phosphorylase: ABIV_0931, ABIV_1770.
(6) Hypoxanthine => Xanthine. Reaction R01768 or R01769. No gene is listed for this step.
(7) Xanthine => Urate. Reaction R02103 or R02107. No gene is listed for this step.

[Guanine ribonucleotide degradation, GMP => Urate (module M00959, partly present)]
(1) GMP => Guanosine. GMP + H2O <=> Guanosine + Orthophosphate (R01227, EC 3.1.3.5). Catalysed by 5'-nucleotidase: ABIV_1991; 5'/3'-nucleotidase: umpG.
(2) Guanosine <=> Guanine. Guanosine + Orthophosphate <=> Guanine + alpha-D-Ribose 1-phosphate (R02147, EC 2.4.2.1). Catalysed by purine-nucleoside/S-methyl-5'-thioadenosine phosphorylase / adenosine deaminase: ABIV_1228; purine/pyrimidine-nucleoside phosphorylase: ABIV_0931, ABIV_1770.
(3) Guanine => Xanthine. Reaction R01676. No gene is listed for this step.
(4) Xanthine => Urate. Reaction R02103 or R02107. No gene is listed for this step.

[Further reactions]
  D-Ribose 5-phosphate => 5-Phospho-alpha-D-ribose 1-diphosphate. ATP + D-Ribose 5-phosphate <=> AMP + 5-Phospho-alpha-D-ribose 1-diphosphate (R01049, EC 2.7.6.1). Catalysed by ribose-phosphate pyrophosphokinase: prs (ABIV_0565).
  1-(5'-Phosphoribosyl)-5-amino-4-imidazolecarboxamide <=> 5-Amino-4-imidazolecarboxyamide. 1-(5'-Phosphoribosyl)-5-amino-4-imidazolecarboxamide + Diphosphate <=> 5-Amino-4-imidazolecarboxyamide + 5-Phospho-alpha-D-ribose 1-diphosphate (R04378, EC 2.4.2.7). Catalysed by adenine phosphoribosyltransferase: apt (ABIV_1779).
  Adenine => Hypoxanthine. Adenine + H2O <=> Hypoxanthine + Ammonia (R01244, EC 3.5.4.2). Catalysed by adenine deaminase: add (ABIV_0977).
  dAMP <=> dADP. ATP + dAMP <=> ADP + dADP (R01547, EC 2.7.4.3). Catalysed by adenylate kinase: adk, adkII.
  dAMP <=> Deoxyadenosine. dAMP + H2O <=> Deoxyadenosine + Orthophosphate (R02088, EC 3.1.3.5). Catalysed by 5'-nucleotidase: ABIV_1991; 5'/3'-nucleotidase: umpG.
  AMP <=> Adenine. AMP + Diphosphate <=> Adenine + 5-Phospho-alpha-D-ribose 1-diphosphate (R00190, EC 2.4.2.7). Catalysed by adenine phosphoribosyltransferase: apt.
  Adenosine <=> Adenine. Adenosine + Orthophosphate <=> Adenine + alpha-D-Ribose 1-phosphate (R01561, EC 2.4.2.1). Catalysed by purine-nucleoside/S-methyl-5'-thioadenosine phosphorylase / adenosine deaminase: ABIV_1228; purine/pyrimidine-nucleoside phosphorylase: ABIV_0931, ABIV_1770.
  Xanthine => Xanthosine 5'-phosphate. Xanthosine 5'-phosphate + Diphosphate <=> Xanthine + 5-Phospho-alpha-D-ribose 1-diphosphate (R02142, EC 2.4.2.22). Catalysed by xanthine phosphoribosyltransferase: ABIV_1695.
  Xanthosine 5'-phosphate => Xanthosine. Xanthosine 5'-phosphate + H2O <=> Xanthosine + Orthophosphate (R02719, EC 3.1.3.5). Catalysed by 5'-nucleotidase: ABIV_1991; 5'/3'-nucleotidase: umpG.
  Xanthosine <=> Xanthine. Xanthosine + Orthophosphate <=> Xanthine + alpha-D-Ribose 1-phosphate (R02297, EC 2.4.2.1). Catalysed by purine/pyrimidine-nucleoside phosphorylase: ABIV_0931, ABIV_1770.
  ADP => P1,P4-Bis(5'-adenosyl)tetraphosphate. ADP + ATP <=> Orthophosphate + P1,P4-Bis(5'-adenosyl)tetraphosphate (R00126, EC 2.7.7.53). Catalysed by ATP adenylyltransferase: ABIV_0659.
  3',5'-Cyclic AMP => AMP. 3',5'-Cyclic AMP + H2O <=> AMP (R00191, EC 3.1.4.17). Catalysed by 3',5'-cyclic-nucleotide phosphodiesterase: ABIV_2124.
  ATP => dATP. ATP + Formate <=> dATP + CO2 + H2O (R11634, EC 1.1.98.6). Catalysed by ribonucleoside-triphosphate reductase (formate): nrdD2 (ABIV_1281).
  Guanine => GMP. GMP + Diphosphate <=> Guanine + 5-Phospho-alpha-D-ribose 1-diphosphate (R01229, EC 2.4.2.22). Catalysed by xanthine phosphoribosyltransferase: ABIV_1695.
  dGTP => dGMP. dGTP + H2O <=> dGMP + Diphosphate (R01855, EC 3.6.1.-). Catalysed by XTP/dITP diphosphohydrolase: ABIV_0635.
  dGMP <=> Deoxyguanosine. dGMP + H2O <=> Deoxyguanosine + Orthophosphate (R01968, EC 3.1.3.5). Catalysed by 5'-nucleotidase: ABIV_1991; 5'/3'-nucleotidase: umpG.
  dGMP <=> dGDP. ATP + dGMP <=> ADP + dGDP (R02090, EC 2.7.4.8). Catalysed by guanylate kinase: gmk.
  N6-Succino-2-amino-2'-deoxyadenylate => dZMP. N6-Succino-2-amino-2'-deoxyadenylate <=> dZMP + Fumarate (R12851, EC 4.3.2.2). Catalysed by adenylosuccinate lyase: purB.
  dZMP => dZDP. dZMP + ATP <=> dZDP + ADP (R12852, EC 2.7.4.8). Catalysed by guanylate kinase: gmk.
  dZDP => dZTP. dZDP + ATP <=> dZTP + ADP (R12853, EC 2.7.4.6). Catalysed by nucleoside-diphosphate kinase: ndk.
  dGTP => Deoxyguanosine. dGTP + H2O <=> Deoxyguanosine + Triphosphate (R01856, EC 3.1.5.1). Catalysed by dGTPase: dgt (ABIV_1022).
  GTP => Guanosine 3'-diphosphate 5'-triphosphate. ATP + GTP <=> AMP + Guanosine 3'-diphosphate 5'-triphosphate (R00429, EC 2.7.6.5). Catalysed by GTP diphosphokinase / guanosine-3',5'-bis(diphosphate) 3'-diphosphatase: spoT (ABIV_1794).
  Guanosine 3'-diphosphate 5'-triphosphate <=> Guanosine 3',5'-bis(diphosphate). Guanosine 3'-diphosphate 5'-triphosphate + H2O <=> Guanosine 3',5'-bis(diphosphate) + Orthophosphate (R03409, EC 3.6.1.11, 3.6.1.40). Catalysed by exopolyphosphatase / guanosine-5'-triphosphate,3'-diphosphate pyrophosphatase: gppA (ABIV_0832), ABIV_1347.
  Guanosine 3',5'-bis(diphosphate) <=> GDP. Guanosine 3',5'-bis(diphosphate) + H2O <=> GDP + Diphosphate (R00336, EC 3.1.7.2). Catalysed by GTP diphosphokinase / guanosine-3',5'-bis(diphosphate) 3'-diphosphatase: spoT; guanosine-3',5'-bis(diphosphate) 3'-pyrophosphohydrolase: ABIV_1659.
  3',5'-Cyclic GMP => GMP. 3',5'-Cyclic GMP + H2O <=> GMP (R01234, EC 3.1.4.17). Catalysed by 3',5'-cyclic-nucleotide phosphodiesterase: ABIV_2124.
  GTP => dGTP. GTP + Formate <=> dGTP + CO2 + H2O (R11633, EC 1.1.98.6). Catalysed by ribonucleoside-triphosphate reductase (formate): nrdD2.
  IDP <=> ITP. ATP + IDP <=> ADP + ITP (R00722, EC 2.7.4.6). Catalysed by nucleoside-diphosphate kinase: ndk.
  ITP => IMP. ITP + H2O <=> IMP + Diphosphate (R00720, EC 3.6.1.66). Catalysed by XTP/dITP diphosphohydrolase: ABIV_0635.
  alpha-D-Ribose 1-phosphate <=> D-Ribose 5-phosphate (R01057, EC 5.4.2.2). Catalysed by phosphomannomutase / phosphoglucomutase: ABIV_0093.
  XTP => Xanthosine 5'-phosphate. XTP + H2O <=> Xanthosine 5'-phosphate + Diphosphate (R02720, EC 3.6.1.66). Catalysed by XTP/dITP diphosphohydrolase: ABIV_0635.
  dIDP <=> dITP. ATP + dIDP <=> ADP + dITP (R03530, EC 2.7.4.6). Catalysed by nucleoside-diphosphate kinase: ndk.
  dITP => 2'-Deoxyinosine 5'-phosphate. dITP + H2O <=> 2'-Deoxyinosine 5'-phosphate + Diphosphate (R03531, EC 3.6.1.66). Catalysed by XTP/dITP diphosphohydrolase: ABIV_0635.
  2',3'-Cyclic AMP => 3'-AMP. 2',3'-Cyclic AMP + H2O <=> 3'-AMP (R03537, EC 3.1.4.16). Catalysed by 2',3'-cyclic-nucleotide 2'-phosphodiesterase: ABIV_0517.
  3'-AMP => Adenosine. 3'-AMP + H2O <=> Adenosine + Orthophosphate (R01562, EC 3.1.3.6). Catalysed by 5'/3'-nucleotidase: umpG.
  2',3'-Cyclic GMP => Guanosine 3'-phosphate. 2',3'-Cyclic GMP + H2O <=> Guanosine 3'-phosphate (R05135, EC 3.1.4.16). Catalysed by 2',3'-cyclic-nucleotide 2'-phosphodiesterase: ABIV_0517.
  Guanosine 3'-phosphate => Guanosine. Guanosine 3'-phosphate + H2O <=> Guanosine + Orthophosphate (R02148, EC 3.1.3.6). Catalysed by 5'/3'-nucleotidase: umpG.
  Sulfate => Adenylyl sulfate. ATP + Sulfate <=> Diphosphate + Adenylyl sulfate (R00529, EC 2.7.7.4). Catalysed by sulfate adenylyltransferase subunit 1: cysN (ABIV_2610); sulfate adenylyltransferase subunit 2: cysD (ABIV_2609).
  Adenylyl sulfate => P1,P4-Bis(5'-adenosyl)tetraphosphate. Adenylyl sulfate + ATP <=> Sulfate + P1,P4-Bis(5'-adenosyl)tetraphosphate (R01618, EC 2.7.7.53). Catalysed by ATP adenylyltransferase: ABIV_0659.

[Modules complete in this genome]
  De novo purine biosynthesis, PRPP + glutamine => IMP (M00048)
  Adenine ribonucleotide biosynthesis, IMP => ADP,ATP (M00049)
  Guanine ribonucleotide biosynthesis, IMP => GDP,GTP (M00050)
  Deoxyribonucleotide biosynthesis, ADP/GDP/CDP/UDP => dATP/dGTP/dCTP/dUTP (M00053)
  PRPP biosynthesis, ribose-5P => PRPP (M00005)
